# Neisseria meningitidis M22772

Carbohydrate-active enzymes of this genome, by CAZy family (locus or protein name [GenBank protein]).
Taxonomy ID: 487
Lineage: cellular organisms; Bacteria; Pseudomonadati; Pseudomonadota; Betaproteobacteria; Neisseriales; Neisseriaceae; Neisseria
Glycoside Hydrolases (GH) in 9 proteins; GlycosylTransferases (GT) in 23 proteins; Carbohydrate Esterases (CE) in 1 proteins; Carbohydrate-Binding Modules (CBM) in 3 proteins

GH3 (1): A6L41_07080 [ANX40663.1]
GH23 (2): A6L41_10860 [ANX41307.1]; A6L41_02350 [ANX39848.1]
GH23+CBM50+CBM50 (1): A6L41_03215 [ANX39999.1]
GH65 (1): A6L41_00305 [ANX39507.1]
GH102 (1): A6L41_09530 [ANX41088.1]
GH103 (1): A6L41_03295 [ANX40015.1]
GH108 (1): A6L41_04365 [ANX40196.1]
GHnc (1): A6L41_08175 [ANX40853.1]
GT2 (4): A6L41_10970 [ANX41327.1]; A6L41_06570 (fragment) [ANX40573.1]; A6L41_01085 [ANX39647.1]; A6L41_03560 [ANX40059.1]
GT4 (4): A6L41_01080 [ANX39646.1]; A6L41_05440 (fragment) [ANX41456.1]; A6L41_08435 [ANX41502.1]; A6L41_07455 (fragment) [ANX40727.1]
GT4+GT97 (1): A6L41_09265 [ANX41045.1]
GT9 (2): A6L41_02010 [ANX39792.1]; A6L41_09695 [ANX41115.1]
GT19 (1): A6L41_08575 [ANX40921.1]
GT25 (2): A6L41_10975 [ANX41328.1]; A6L41_10985 [ANX41330.1]
GT28 (1): A6L41_00490 [ANX39539.1]
GT30 (1): A6L41_09595 [ANX41098.1]
GT51 (2): A6L41_00140 [ANX39479.1]; A6L41_07380 [ANX40714.1]
GT52 (1): A6L41_04910 [ANX40286.1]
GT104 (1): A6L41_04825 [ANX40273.1]
GT107+GT107 (1): A6L41_09225 (fragment) [ANX41509.1]
GT119 (1): A6L41_00485 [ANX41378.1]
CE11 (1): A6L41_09580 [ANX41096.1]
CBM50 (1): A6L41_09065 [ANX41008.1]
CBM50+CBM50 (1): A6L41_02230 [ANX39828.1]